Cell wall organisation > hemicellulose > xylan > biosynthesis > galacturonosyltransferase
Spirodela polyrhiza, MapMan bin assignment (PLAZA 5.0)

Identifier: 21.2.2.1.1
Parent bin: Cell wall organisation > hemicellulose > xylan > biosynthesis

Genes assigned to this bin (6):
- Spipo0G0167500
- Spipo1G0036100
- Spipo22G0015800
- Spipo12G0008200
- Spipo24G0025400
- Spipo2G0114200
